Vancomycin resistance - Brachybacterium vulturis
KEGG pathway brz01502
Organism: Brachybacterium vulturis (Prokaryotes > Bacteria > Actinomycetota > Brachybacterium)
The steps and any description are KEGG's general ones. This genome's genes are matched to them by orthology.
Only part of this genome's gene assignments is listed here.
Class: Human Diseases > Drug resistance: antimicrobial

## Genes
CFK38_14090: phospho-N-acetylmuramoyl-pentapeptide-transferase [K01000; EC 2.7.8.13]
alr (CFK38_07195): alanine racemase [K01775; EC 5.1.1.1]
CFK38_09645: D-alanine--D-alanine ligase A [K01921; EC 6.3.2.4]
CFK38_14095: UDP-N-acetylmuramoyl-tripeptide--D-alanyl-D-alanine ligase [K01929; EC 6.3.2.10]
murG (CFK38_14075): undecaprenyldiphospho-muramoylpentapeptide beta-N-acetylglucosaminyltransferase [K02563; EC 2.4.1.227]
